Amino acid metabolism > pyruvate group amino acid biosynthesis > pyruvate-derived amino acids > leucine > 2-isopropylmalate synthase activity
Solanum lycopersicum, MapMan bin assignment (MapMan store resource 539)

Identifier: 4.3.2.5.1
Parent bin: Amino acid metabolism > pyruvate group amino acid biosynthesis > pyruvate-derived amino acids > leucine
Child terms with annotated genes: Amino acid metabolism > pyruvate group amino acid biosynthesis > pyruvate-derived amino acids > leucine > 2-isopropylmalate synthase activity > 2-isopropylmalate synthase (IPMS) (2); Amino acid metabolism > pyruvate group amino acid biosynthesis > pyruvate-derived amino acids > leucine > 2-isopropylmalate synthase activity > substrate(IPMS) adaptor of regulatory SCF ubiquitin ligase (1)

Amino acid metabolism > pyruvate group amino acid biosynthesis > pyruvate-derived amino acids > leucine > 2-isopropylmalate synthase activity > 2-isopropylmalate synthase (IPMS) (2):
IPMS2, LOC101245066

Amino acid metabolism > pyruvate group amino acid biosynthesis > pyruvate-derived amino acids > leucine > 2-isopropylmalate synthase activity > substrate(IPMS) adaptor of regulatory SCF ubiquitin ligase (1):
Solyc01g104230
